One subsystem of ecModel_batch_curated (Yeast-Species-GEMs, ec_Eremothecium_sinecaudum_GEM), a genome-scale metabolic model of Eremothecium sinecaudum: 82 reactions and 13 genes.

1. trans-pentaprenyltranstransferase, EC 2.5.1.-
   isopentenyl diphosphate + pentaprenyl diphosphate -> diphosphate + hexaprenyl diphosphate  (mitochondrion)
   Genes: COQ1 [A0A109UZC2_9SACH]

2. acetyl-CoA C-acetyltransferase, EC 2.3.1.9
   2 acetyl-CoA -> acetoacetyl-CoA + coenzyme A  (cytoplasm)
   Genes: ERG10 [A0A0X8HRE7_9SACH]

3. acetyl-CoA C-acetyltransferase (reversible), EC 2.3.1.9
   acetoacetyl-CoA + coenzyme A -> 2 acetyl-CoA  (cytoplasm)
   Genes: ERG10 [A0A0X8HRE7_9SACH]

4. hydroxymethylglutaryl CoA synthase (No1)
   acetoacetyl-CoA + acetyl-CoA + H2O + 8.33334e-06 prot_A0A0X8HU50 -> 3-hydroxy-3-methylglutaryl-CoA + coenzyme A + H+  (cytoplasm)
   Genes: ERG13 [A0A0X8HU50_9SACH]

5. hydroxymethylglutaryl CoA reductase (No1)
   3-hydroxy-3-methylglutaryl-CoA + 2 H+ + 2 NADPH + 1.15741e-05 prot_A0A0X8HUP6 -> (R)-mevalonate + coenzyme A + 2 NADP(+)  (cytoplasm)
   Genes: HMG1 [A0A0X8HUP6_9SACH]

6. mevalonate kinase (atp) (No1)
   (R)-mevalonate + ATP + 1.2684e-05 prot_A0A120K0R0 -> (R)-5-phosphomevalonic acid + ADP + H+  (cytoplasm)
   Genes: ERG12 [A0A120K0R0_9SACH]

7. phosphomevalonate kinase (No1)
   (R)-5-phosphomevalonic acid + ATP + 8.1699e-05 prot_A0A109UVX7 -> (R)-5-diphosphomevalonic acid + ADP  (cytoplasm)
   Genes: ERG8 [A0A109UVX7_9SACH]

8. mevalonate pyrophoshate decarboxylase (No1)
   (R)-5-diphosphomevalonic acid + ATP + 5.6689e-05 prot_A0A0X8HW44 -> ADP + carbon dioxide + isopentenyl diphosphate + phosphate  (cytoplasm)
   Genes: MVD1 [A0A0X8HW44_9SACH]

9. farnesyltranstransferase, EC 2.5.1.-, 2.5.1.1, 2.5.1.10, 2.5.1.29
   farnesyl diphosphate + isopentenyl diphosphate -> geranylgeranyl diphosphate + diphosphate  (cytoplasm)
   Genes: BTS1 [A0A0X8HSU2_9SACH]

10. isopentenyl-diphosphate D-isomerase, EC 5.3.3.2
   isopentenyl diphosphate -> prenyl diphosphate(3-)  (cytoplasm)
   Genes: IDI1 [A0A120K1R4_9SACH]

11. isopentenyl-diphosphate D-isomerase (reversible), EC 5.3.3.2
   prenyl diphosphate(3-) -> isopentenyl diphosphate  (cytoplasm)
   Genes: IDI1 [A0A120K1R4_9SACH]

12. mevalonate kinase (ctp) (No1)
   (R)-mevalonate + CTP + 1.2684e-05 prot_A0A120K0R0 -> (R)-5-phosphomevalonic acid + CDP + H+  (cytoplasm)
   Genes: ERG12 [A0A120K0R0_9SACH]

13. mevalonate kinase (gtp) (No1)
   (R)-mevalonate + GTP + 1.2684e-05 prot_A0A120K0R0 -> (R)-5-phosphomevalonic acid + GDP + H+  (cytoplasm)
   Genes: ERG12 [A0A120K0R0_9SACH]

14. mevalonate kinase (UTP) (No1)
   (R)-mevalonate + UTP + 1.2684e-05 prot_A0A120K0R0 -> (R)-5-phosphomevalonic acid + H+ + UDP  (cytoplasm)
   Genes: ERG12 [A0A120K0R0_9SACH]

15. acetyl-CoA C-acetyltransferase, EC 2.3.1.9
   2 acetyl-CoA -> acetoacetyl-CoA + coenzyme A  (mitochondrion)
   Genes: ERG10 [A0A0X8HRE7_9SACH]

16. acetyl-CoA C-acetyltransferase (reversible), EC 2.3.1.9
   acetoacetyl-CoA + coenzyme A -> 2 acetyl-CoA  (mitochondrion)
   Genes: ERG10 [A0A0X8HRE7_9SACH]

17. hydroxymethylglutaryl CoA synthase (No1)
   acetoacetyl-CoA [mitochondrion] + acetyl-CoA [mitochondrion] + H2O [mitochondrion] + 8.33334e-06 prot_A0A0X8HU50 [cytoplasm] -> 3-hydroxy-3-methylglutaryl-CoA [mitochondrion] + coenzyme A [mitochondrion] + H+ [mitochondrion]
   Genes: ERG13 [A0A0X8HU50_9SACH]

18. CAAX farnesyltransferase, EC 2.5.1.58
   4-hydroxybenzoate + nonaprenyl diphosphate -> diphosphate + 2 H+ + nonaprenyl 4-hydroxybenzoate  (cytoplasm)
   Genes: RAM1 [A0A0X8HUM4_9SACH] and RAM2 [A0A109UZW1_9SACH]

19. CAAX farnesyltransferase (reversible), EC 2.5.1.58
   diphosphate + 2 H+ + nonaprenyl 4-hydroxybenzoate -> 4-hydroxybenzoate + nonaprenyl diphosphate  (cytoplasm)
   Genes: RAM1 [A0A0X8HUM4_9SACH] and RAM2 [A0A109UZW1_9SACH]

20. cis-prenyltransferase step 01 (arm)
   farnesyl diphosphate + isopentenyl diphosphate -> pmet_r_0281  (lipid particle)
   Genes: RER2 [A0A0X8HTP9_9SACH] or SRT1 [A0A109UWJ2_9SACH]

21. cis-prenyltransferase step 01 (No1)
   pmet_r_0281 [lipid particle] + 8.4175e-05 prot_A0A0X8HTP9 [cytoplasm] -> diphosphate [lipid particle] + geranylgeranyl diphosphate [lipid particle]
   Genes: RER2 [A0A0X8HTP9_9SACH]

22. cis-prenyltransferase step 02 (arm)
   geranylgeranyl diphosphate + isopentenyl diphosphate -> pmet_r_0282  (lipid particle)
   Genes: RER2 [A0A0X8HTP9_9SACH] or SRT1 [A0A109UWJ2_9SACH]

23. cis-prenyltransferase step 02 (No1)
   0.00081699 prot_A0A0X8HTP9 [cytoplasm] + pmet_r_0282 [lipid particle] -> diphosphate [lipid particle] + pentaprenyl diphosphate [lipid particle]
   Genes: RER2 [A0A0X8HTP9_9SACH]

24. cis-prenyltransferase step 03 (arm)
   isopentenyl diphosphate + pentaprenyl diphosphate -> pmet_r_0283  (lipid particle)
   Genes: RER2 [A0A0X8HTP9_9SACH] or SRT1 [A0A109UWJ2_9SACH]

25. cis-prenyltransferase step 03 (No1)
   0.0075075 prot_A0A0X8HTP9 [cytoplasm] + pmet_r_0283 [lipid particle] -> diphosphate [lipid particle] + hexaprenyl diphosphate [lipid particle]
   Genes: RER2 [A0A0X8HTP9_9SACH]

26. cis-prenyltransferase step 04 (arm)
   hexaprenyl diphosphate + isopentenyl diphosphate -> pmet_r_0284  (lipid particle)
   Genes: RER2 [A0A0X8HTP9_9SACH] or SRT1 [A0A109UWJ2_9SACH]

27. cis-prenyltransferase step 04 (No1)
   0.0075075 prot_A0A0X8HTP9 [cytoplasm] + pmet_r_0284 [lipid particle] -> diphosphate [lipid particle] + heptaprenyl diphosphate [lipid particle]
   Genes: RER2 [A0A0X8HTP9_9SACH]

28. cis-prenyltransferase step 05 (arm)
   heptaprenyl diphosphate + isopentenyl diphosphate -> pmet_r_0285  (lipid particle)
   Genes: RER2 [A0A0X8HTP9_9SACH] or SRT1 [A0A109UWJ2_9SACH]

29. cis-prenyltransferase step 05 (No1)
   0.0075075 prot_A0A0X8HTP9 [cytoplasm] + pmet_r_0285 [lipid particle] -> diphosphate [lipid particle] + octaprenyl diphosphate [lipid particle]
   Genes: RER2 [A0A0X8HTP9_9SACH]

30. cis-prenyltransferase step 06 (arm)
   isopentenyl diphosphate + octaprenyl diphosphate -> pmet_r_0286  (lipid particle)
   Genes: RER2 [A0A0X8HTP9_9SACH] or SRT1 [A0A109UWJ2_9SACH]

31. cis-prenyltransferase step 06 (No1)
   0.0075075 prot_A0A0X8HTP9 [cytoplasm] + pmet_r_0286 [lipid particle] -> diphosphate [lipid particle] + nonaprenyl diphosphate [lipid particle]
   Genes: RER2 [A0A0X8HTP9_9SACH]

32. cis-prenyltransferase step 07 (arm)
   isopentenyl diphosphate + nonaprenyl diphosphate -> pmet_r_0287  (lipid particle)
   Genes: RER2 [A0A0X8HTP9_9SACH] or SRT1 [A0A109UWJ2_9SACH]

33. cis-prenyltransferase step 07 (No1)
   0.0075075 prot_A0A0X8HTP9 [cytoplasm] + pmet_r_0287 [lipid particle] -> decaprenyl diphosphate [lipid particle] + diphosphate [lipid particle]
   Genes: RER2 [A0A0X8HTP9_9SACH]

34. cis-prenyltransferase step 08 (arm)
   decaprenyl diphosphate + isopentenyl diphosphate -> pmet_r_0288  (lipid particle)
   Genes: RER2 [A0A0X8HTP9_9SACH] or SRT1 [A0A109UWJ2_9SACH]

35. cis-prenyltransferase step 08 (No1)
   0.0075075 prot_A0A0X8HTP9 [cytoplasm] + pmet_r_0288 [lipid particle] -> diphosphate [lipid particle] + undecaprenyl diphosphate [lipid particle]
   Genes: RER2 [A0A0X8HTP9_9SACH]

36. cis-prenyltransferase step 09 (arm)
   isopentenyl diphosphate + undecaprenyl diphosphate -> pmet_r_0289  (lipid particle)
   Genes: RER2 [A0A0X8HTP9_9SACH] or SRT1 [A0A109UWJ2_9SACH]

37. cis-prenyltransferase step 09 (No1)
   0.0075075 prot_A0A0X8HTP9 [cytoplasm] + pmet_r_0289 [lipid particle] -> diphosphate [lipid particle] + dodecaprenyl diphosphate [lipid particle]
   Genes: RER2 [A0A0X8HTP9_9SACH]

38. cis-prenyltransferase step 10 (arm)
   dodecaprenyl diphosphate + isopentenyl diphosphate -> pmet_r_0290  (lipid particle)
   Genes: RER2 [A0A0X8HTP9_9SACH] or SRT1 [A0A109UWJ2_9SACH]

39. cis-prenyltransferase step 10 (No1)
   0.0075075 prot_A0A0X8HTP9 [cytoplasm] + pmet_r_0290 [lipid particle] -> diphosphate [lipid particle] + tridecaprenyl diphosphate [lipid particle]
   Genes: RER2 [A0A0X8HTP9_9SACH]

40. cis-prenyltransferase step 11 (arm)
   isopentenyl diphosphate + tridecaprenyl diphosphate -> pmet_r_0291  (lipid particle)
   Genes: RER2 [A0A0X8HTP9_9SACH] or SRT1 [A0A109UWJ2_9SACH]

41. cis-prenyltransferase step 11 (No1)
   0.0075075 prot_A0A0X8HTP9 [cytoplasm] + pmet_r_0291 [lipid particle] -> diphosphate [lipid particle] + tetradecaprenyl diphosphate [lipid particle]
   Genes: RER2 [A0A0X8HTP9_9SACH]

42. cis-prenyltransferase step 12 (arm)
   isopentenyl diphosphate + tetradecaprenyl diphosphate -> pmet_r_0292  (lipid particle)
   Genes: RER2 [A0A0X8HTP9_9SACH] or SRT1 [A0A109UWJ2_9SACH]

43. cis-prenyltransferase step 12 (No1)
   0.0075075 prot_A0A0X8HTP9 [cytoplasm] + pmet_r_0292 [lipid particle] -> diphosphate [lipid particle] + pentadecaprenyl diphosphate [lipid particle]
   Genes: RER2 [A0A0X8HTP9_9SACH]

44. cis-prenyltransferase step 13 (arm)
   isopentenyl diphosphate + pentadecaprenyl diphosphate -> pmet_r_0293  (lipid particle)
   Genes: RER2 [A0A0X8HTP9_9SACH] or SRT1 [A0A109UWJ2_9SACH]

45. cis-prenyltransferase step 13 (No1)
   0.0075075 prot_A0A0X8HTP9 [cytoplasm] + pmet_r_0293 [lipid particle] -> diphosphate [lipid particle] + hexadecaprenyl diphosphate [lipid particle]
   Genes: RER2 [A0A0X8HTP9_9SACH]

46. cis-prenyltransferase step 14 (arm)
   hexadecaprenyl diphosphate + isopentenyl diphosphate -> pmet_r_0294  (lipid particle)
   Genes: RER2 [A0A0X8HTP9_9SACH] or SRT1 [A0A109UWJ2_9SACH]

47. cis-prenyltransferase step 14 (No1)
   0.0075075 prot_A0A0X8HTP9 [cytoplasm] + pmet_r_0294 [lipid particle] -> diphosphate [lipid particle] + heptadecaprenyl diphosphate [lipid particle]
   Genes: RER2 [A0A0X8HTP9_9SACH]

48. cis-prenyltransferase step 15 (arm)
   heptadecaprenyl diphosphate + isopentenyl diphosphate -> pmet_r_0295  (lipid particle)
   Genes: RER2 [A0A0X8HTP9_9SACH] or SRT1 [A0A109UWJ2_9SACH]

49. cis-prenyltransferase step 15 (No1)
   0.0075075 prot_A0A0X8HTP9 [cytoplasm] + pmet_r_0295 [lipid particle] -> diphosphate [lipid particle] + octadecaprenyl diphosphate [lipid particle]
   Genes: RER2 [A0A0X8HTP9_9SACH]

50. cis-prenyltransferase step 16 (arm)
   isopentenyl diphosphate + octadecaprenyl diphosphate -> pmet_r_0296  (lipid particle)
   Genes: RER2 [A0A0X8HTP9_9SACH] or SRT1 [A0A109UWJ2_9SACH]

51. cis-prenyltransferase step 16 (No1)
   0.0075075 prot_A0A0X8HTP9 [cytoplasm] + pmet_r_0296 [lipid particle] -> diphosphate [lipid particle] + nonadecaprenyl diphosphate [lipid particle]
   Genes: RER2 [A0A0X8HTP9_9SACH]

52. cis-prenyltransferase step 17 (arm)
   isopentenyl diphosphate + nonadecaprenyl diphosphate -> pmet_r_0297  (lipid particle)
   Genes: RER2 [A0A0X8HTP9_9SACH] or SRT1 [A0A109UWJ2_9SACH]

53. cis-prenyltransferase step 17 (No1)
   0.0075075 prot_A0A0X8HTP9 [cytoplasm] + pmet_r_0297 [lipid particle] -> diphosphate [lipid particle] + icosaprenyl diphosphate [lipid particle]
   Genes: RER2 [A0A0X8HTP9_9SACH]

54. cis-prenyltransferase step 18 (arm)
   icosaprenyl diphosphate + isopentenyl diphosphate -> pmet_r_0298  (lipid particle)
   Genes: RER2 [A0A0X8HTP9_9SACH] or SRT1 [A0A109UWJ2_9SACH]

55. cis-prenyltransferase step 18 (No1)
   0.0075075 prot_A0A0X8HTP9 [cytoplasm] + pmet_r_0298 [lipid particle] -> diphosphate [lipid particle] + henicosaprenyl diphosphate [lipid particle]
   Genes: RER2 [A0A0X8HTP9_9SACH]

56. cis-prenyltransferase step 19 (arm)
   henicosaprenyl diphosphate + isopentenyl diphosphate -> pmet_r_0299  (lipid particle)
   Genes: RER2 [A0A0X8HTP9_9SACH] or SRT1 [A0A109UWJ2_9SACH]

57. cis-prenyltransferase step 19 (No1)
   0.0075075 prot_A0A0X8HTP9 [cytoplasm] + pmet_r_0299 [lipid particle] -> diphosphate [lipid particle] + docosaprenyl diphosphate [lipid particle]
   Genes: RER2 [A0A0X8HTP9_9SACH]

58. cis-prenyltransferase step 19 (No2)
   0.0075075 prot_A0A109UWJ2 [cytoplasm] + pmet_r_0299 [lipid particle] -> diphosphate [lipid particle] + docosaprenyl diphosphate [lipid particle]
   Genes: SRT1 [A0A109UWJ2_9SACH]

59. cis-prenyltransferase step 18 (No2)
   0.0075075 prot_A0A109UWJ2 [cytoplasm] + pmet_r_0298 [lipid particle] -> diphosphate [lipid particle] + henicosaprenyl diphosphate [lipid particle]
   Genes: SRT1 [A0A109UWJ2_9SACH]

60. cis-prenyltransferase step 17 (No2)
   0.0075075 prot_A0A109UWJ2 [cytoplasm] + pmet_r_0297 [lipid particle] -> diphosphate [lipid particle] + icosaprenyl diphosphate [lipid particle]
   Genes: SRT1 [A0A109UWJ2_9SACH]

61. cis-prenyltransferase step 16 (No2)
   0.0075075 prot_A0A109UWJ2 [cytoplasm] + pmet_r_0296 [lipid particle] -> diphosphate [lipid particle] + nonadecaprenyl diphosphate [lipid particle]
   Genes: SRT1 [A0A109UWJ2_9SACH]

62. cis-prenyltransferase step 15 (reversible) (arm)
   diphosphate + octadecaprenyl diphosphate -> pmet_r_0295_REV  (lipid particle)
   Genes: RER2 [A0A0X8HTP9_9SACH] or SRT1 [A0A109UWJ2_9SACH]

63. cis-prenyltransferase step 15 (reversible) (No1)
   8.4175e-05 prot_A0A0X8HTP9 [cytoplasm] + pmet_r_0295_REV [lipid particle] -> heptadecaprenyl diphosphate [lipid particle] + isopentenyl diphosphate [lipid particle]
   Genes: RER2 [A0A0X8HTP9_9SACH]

64. cis-prenyltransferase step 14 (reversible) (arm)
   diphosphate + heptadecaprenyl diphosphate -> pmet_r_0294_REV  (lipid particle)
   Genes: RER2 [A0A0X8HTP9_9SACH] or SRT1 [A0A109UWJ2_9SACH]

65. cis-prenyltransferase step 14 (reversible) (No1)
   8.4175e-05 prot_A0A0X8HTP9 [cytoplasm] + pmet_r_0294_REV [lipid particle] -> hexadecaprenyl diphosphate [lipid particle] + isopentenyl diphosphate [lipid particle]
   Genes: RER2 [A0A0X8HTP9_9SACH]

66. cis-prenyltransferase step 14 (reversible) (No2)
   8.4175e-05 prot_A0A109UWJ2 [cytoplasm] + pmet_r_0294_REV [lipid particle] -> hexadecaprenyl diphosphate [lipid particle] + isopentenyl diphosphate [lipid particle]
   Genes: SRT1 [A0A109UWJ2_9SACH]

67. cis-prenyltransferase step 15 (reversible) (No2)
   8.4175e-05 prot_A0A109UWJ2 [cytoplasm] + pmet_r_0295_REV [lipid particle] -> heptadecaprenyl diphosphate [lipid particle] + isopentenyl diphosphate [lipid particle]
   Genes: SRT1 [A0A109UWJ2_9SACH]

68. cis-prenyltransferase step 15 (No2)
   0.0075075 prot_A0A109UWJ2 [cytoplasm] + pmet_r_0295 [lipid particle] -> diphosphate [lipid particle] + octadecaprenyl diphosphate [lipid particle]
   Genes: SRT1 [A0A109UWJ2_9SACH]

69. cis-prenyltransferase step 14 (No2)
   0.0075075 prot_A0A109UWJ2 [cytoplasm] + pmet_r_0294 [lipid particle] -> diphosphate [lipid particle] + heptadecaprenyl diphosphate [lipid particle]
   Genes: SRT1 [A0A109UWJ2_9SACH]

70. cis-prenyltransferase step 13 (No2)
   0.0075075 prot_A0A109UWJ2 [cytoplasm] + pmet_r_0293 [lipid particle] -> diphosphate [lipid particle] + hexadecaprenyl diphosphate [lipid particle]
   Genes: SRT1 [A0A109UWJ2_9SACH]

71. cis-prenyltransferase step 12 (No2)
   0.0075075 prot_A0A109UWJ2 [cytoplasm] + pmet_r_0292 [lipid particle] -> diphosphate [lipid particle] + pentadecaprenyl diphosphate [lipid particle]
   Genes: SRT1 [A0A109UWJ2_9SACH]

72. cis-prenyltransferase step 11 (No2)
   0.0075075 prot_A0A109UWJ2 [cytoplasm] + pmet_r_0291 [lipid particle] -> diphosphate [lipid particle] + tetradecaprenyl diphosphate [lipid particle]
   Genes: SRT1 [A0A109UWJ2_9SACH]

73. cis-prenyltransferase step 10 (No2)
   0.0075075 prot_A0A109UWJ2 [cytoplasm] + pmet_r_0290 [lipid particle] -> diphosphate [lipid particle] + tridecaprenyl diphosphate [lipid particle]
   Genes: SRT1 [A0A109UWJ2_9SACH]

74. cis-prenyltransferase step 09 (No2)
   0.0075075 prot_A0A109UWJ2 [cytoplasm] + pmet_r_0289 [lipid particle] -> diphosphate [lipid particle] + dodecaprenyl diphosphate [lipid particle]
   Genes: SRT1 [A0A109UWJ2_9SACH]

75. cis-prenyltransferase step 08 (No2)
   0.0075075 prot_A0A109UWJ2 [cytoplasm] + pmet_r_0288 [lipid particle] -> diphosphate [lipid particle] + undecaprenyl diphosphate [lipid particle]
   Genes: SRT1 [A0A109UWJ2_9SACH]

76. cis-prenyltransferase step 07 (No2)
   0.0075075 prot_A0A109UWJ2 [cytoplasm] + pmet_r_0287 [lipid particle] -> decaprenyl diphosphate [lipid particle] + diphosphate [lipid particle]
   Genes: SRT1 [A0A109UWJ2_9SACH]

77. cis-prenyltransferase step 06 (No2)
   0.0075075 prot_A0A109UWJ2 [cytoplasm] + pmet_r_0286 [lipid particle] -> diphosphate [lipid particle] + nonaprenyl diphosphate [lipid particle]
   Genes: SRT1 [A0A109UWJ2_9SACH]

78. cis-prenyltransferase step 05 (No2)
   0.0075075 prot_A0A109UWJ2 [cytoplasm] + pmet_r_0285 [lipid particle] -> diphosphate [lipid particle] + octaprenyl diphosphate [lipid particle]
   Genes: SRT1 [A0A109UWJ2_9SACH]

79. cis-prenyltransferase step 04 (No2)
   0.0075075 prot_A0A109UWJ2 [cytoplasm] + pmet_r_0284 [lipid particle] -> diphosphate [lipid particle] + heptaprenyl diphosphate [lipid particle]
   Genes: SRT1 [A0A109UWJ2_9SACH]

80. cis-prenyltransferase step 03 (No2)
   0.0075075 prot_A0A109UWJ2 [cytoplasm] + pmet_r_0283 [lipid particle] -> diphosphate [lipid particle] + hexaprenyl diphosphate [lipid particle]
   Genes: SRT1 [A0A109UWJ2_9SACH]

81. cis-prenyltransferase step 02 (No2)
   0.00081699 prot_A0A109UWJ2 [cytoplasm] + pmet_r_0282 [lipid particle] -> diphosphate [lipid particle] + pentaprenyl diphosphate [lipid particle]
   Genes: SRT1 [A0A109UWJ2_9SACH]

82. cis-prenyltransferase step 01 (No2)
   pmet_r_0281 [lipid particle] + 8.4175e-05 prot_A0A109UWJ2 [cytoplasm] -> diphosphate [lipid particle] + geranylgeranyl diphosphate [lipid particle]
   Genes: SRT1 [A0A109UWJ2_9SACH]

Genes: ERG10, RAM1, RAM2, BTS1, IDI1, COQ1, RER2, SRT1, HMG1, ERG13, ERG12, MVD1, ERG8

Subsystem: Terpenoid backbone biosynthesis